O-Antigen nucleotide sugar biosynthesis - Massilia endophytica
KEGG pathway meny00541
Organism: Massilia endophytica (Prokaryotes > Bacteria > Betaproteobacteria > Massilia)
Derived from the reference map by orthology, which does not show that the pathway is active here.
Class: Metabolism > Glycan biosynthesis and metabolism

## CMP-KDO biosynthesis, ribulose-5P => CMP-KDO (module M00063, complete in this genome)
1. D-Ribulose 5-phosphate <=> D-Arabinose 5-phosphate. D-Arabinose 5-phosphate <=> D-Ribulose 5-phosphate (R01530, EC 5.3.1.13). Catalysed by arabinose-5-phosphate isomerase: LSQ66_24075.
2. D-Arabinose 5-phosphate => 3-Deoxy-D-manno-octulosonate 8-phosphate. 3-Deoxy-D-manno-octulosonate 8-phosphate + Orthophosphate <=> Phosphoenolpyruvate + D-Arabinose 5-phosphate + H2O (R03254, EC 2.5.1.55). Catalysed by 2-dehydro-3-deoxyphosphooctonate aldolase (KDO 8-P synthase): kdsA (LSQ66_15185).
3. 3-Deoxy-D-manno-octulosonate 8-phosphate => 3-Deoxy-D-manno-octulosonate. 3-Deoxy-D-manno-octulosonate 8-phosphate + H2O <=> 3-Deoxy-D-manno-octulosonate + Orthophosphate (R03350, EC 3.1.3.45). Catalysed by 3-deoxy-D-manno-octulosonate 8-phosphate phosphatase (KDO 8-P phosphatase): LSQ66_24080.
4. 3-Deoxy-D-manno-octulosonate => CMP-3-deoxy-D-manno-octulosonate. CTP + 3-Deoxy-D-manno-octulosonate <=> Diphosphate + CMP-3-deoxy-D-manno-octulosonate (R03351, EC 2.7.7.38). Catalysed by 3-deoxy-manno-octulosonate cytidylyltransferase (CMP-KDO synthetase): kdsB (LSQ66_03755).

## dTDP-L-Rha biosynthesis, Glc-1P => dTDP-L-Rha (module M00793, complete in this genome)
1. D-Glucose 1-phosphate => dTDP-glucose. dTTP + D-Glucose 1-phosphate <=> Diphosphate + dTDP-glucose (R02328, EC 2.7.7.24). Catalysed by glucose-1-phosphate thymidylyltransferase: rfbA (LSQ66_17770).
2. dTDP-glucose => dTDP-4-oxo-6-deoxy-D-glucose. dTDP-glucose <=> dTDP-4-oxo-6-deoxy-D-glucose + H2O (R06513, EC 4.2.1.46). Catalysed by dTDP-glucose 4,6-dehydratase: rfbB (LSQ66_17775), LSQ66_22980.
3. dTDP-4-oxo-6-deoxy-D-glucose <=> dTDP-4-dehydro-beta-L-rhamnose (R06514, EC 5.1.3.13). Catalysed by dTDP-4-dehydrorhamnose 3,5-epimerase: rfbC (LSQ66_17765).
4. dTDP-4-dehydro-beta-L-rhamnose => dTDP-L-rhamnose. dTDP-L-rhamnose + NADP+ <=> dTDP-4-dehydro-beta-L-rhamnose + NADPH + H+ (R02777, EC 1.1.1.133). Catalysed by dTDP-4-dehydrorhamnose reductase: rfbD (LSQ66_17760).

## UDP-GalNAcA biosynthesis, UDP-GlcNAc => UDP-GalNAcA (module M01036, complete in this genome)
1. UDP-N-acetyl-alpha-D-glucosamine => UDP-N-acetyl-2-amino-2-deoxy-D-glucuronate. UDP-N-acetyl-alpha-D-glucosamine + 2 NAD+ + H2O <=> UDP-N-acetyl-2-amino-2-deoxy-D-glucuronate + 2 NADH + 2 H+ (R00421, EC 1.1.1.136). Catalysed by UDP-N-acetyl-D-glucosamine/UDP-N-acetyl-D-galactosamine dehydrogenase: LSQ66_21055.
2. UDP-N-acetyl-2-amino-2-deoxy-D-glucuronate <=> UDP-N-acetyl-D-galactosaminuronic acid (R08706, EC 5.1.3.45). Catalysed by UDP-N-acetylglucosamine/UDP-N-acetyl-alpha-D-glucosaminouronate 4-epimerase: LSQ66_21050.
3. From the substrate of step 1: UDP-N-acetyl-alpha-D-glucosamine <=> UDP-N-acetyl-D-galactosamine (R00418, EC 5.1.3.7). Catalysed by UDP-N-acetylglucosamine/UDP-N-acetyl-alpha-D-glucosaminouronate 4-epimerase: LSQ66_21050.
4. UDP-N-acetyl-D-galactosamine => UDP-N-acetyl-D-galactosaminuronic acid. UDP-N-acetyl-D-galactosamine + 2 NAD+ + H2O <=> UDP-N-acetyl-D-galactosaminuronic acid + 2 NADH + 2 H+ (R06894, EC 1.1.1.-). Catalysed by UDP-N-acetyl-D-glucosamine/UDP-N-acetyl-D-galactosamine dehydrogenase: LSQ66_21055.

## dTDP-Qui4NAc biosynthesis, Glc-1P => dTDP-Qui4NAc (module M01026, complete in this genome)
1. D-Glucose 1-phosphate => dTDP-glucose. Reaction R02328 (rfbA), as in step 1 of module M00793.
2. dTDP-glucose => dTDP-4-oxo-6-deoxy-D-glucose. Reaction R06513 (rfbB, LSQ66_22980), as in step 2 of module M00793.
3. dTDP-4-oxo-6-deoxy-D-glucose => dTDP-4-amino-4,6-dideoxy-D-glucose. dTDP-4-amino-4,6-dideoxy-D-glucose + 2-Oxoglutarate <=> dTDP-4-oxo-6-deoxy-D-glucose + L-Glutamate (R02773, EC 2.6.1.33). Catalysed by dTDP-4-amino-4,6-dideoxy-D-glucose transaminase: LSQ66_03930.
4. dTDP-4-amino-4,6-dideoxy-D-glucose => dTDP-4-acetamido-4,6-dideoxy-D-glucose. Acetyl-CoA + dTDP-4-amino-4,6-dideoxy-D-glucose <=> CoA + dTDP-4-acetamido-4,6-dideoxy-D-glucose (R10174, EC 2.3.1.209). Catalysed by dTDP-4-amino-4,6-dideoxy-D-glucose acyltransferase: LSQ66_03935.

## GDP-6-deoxy-Tal biosynthesis, GDP-Man => GDP-6-deoxy-Tal (module M01019, complete in this genome)
1. GDP-mannose => GDP-4-dehydro-6-deoxy-D-mannose. GDP-mannose <=> GDP-4-dehydro-6-deoxy-D-mannose + H2O (R00888, EC 4.2.1.47). Catalysed by GDPmannose 4,6-dehydratase: gmd (LSQ66_18630).
2. GDP-4-dehydro-6-deoxy-D-mannose => GDP-6-deoxy-D-talose. GDP-6-deoxy-D-talose + NAD+ <=> GDP-4-dehydro-6-deoxy-D-mannose + NADH + H+ (R03396, EC 1.1.1.135). Catalysed by GDP-6-deoxy-D-talose 4-dehydrogenase: LSQ66_18625. Alternatively: GDP-6-deoxy-D-talose + NADP+ <=> GDP-4-dehydro-6-deoxy-D-mannose + NADPH + H+ (R03398, EC 1.1.1.135). Catalysed by GDP-6-deoxy-D-talose 4-dehydrogenase: LSQ66_18625.

## ADP-LDmanHep biosynthesis, sedoheptulose-7P => ADP-LDmanHep (module M00064, partly present)
1. Sedoheptulose 7-phosphate <=> D-glycero-beta-D-manno-Heptose 7-phosphate (R05645, EC 5.3.1.28). Catalysed by D-sedoheptulose 7-phosphate isomerase: LSQ66_22280, LSQ66_22975.
2. D-glycero-beta-D-manno-Heptose 7-phosphate => D-glycero-beta-D-manno-Heptose 1,7-bisphosphate. ATP + D-glycero-beta-D-manno-Heptose 7-phosphate <=> ADP + D-glycero-beta-D-manno-Heptose 1,7-bisphosphate (R05646, EC 2.7.1.167). Catalysed by D-glycero-beta-D-manno-heptose-7-phosphate kinase: rfaE1 (LSQ66_03500).
3. D-glycero-beta-D-manno-Heptose 1,7-bisphosphate => D-glycero-beta-D-manno-Heptose 1-phosphate. D-glycero-beta-D-manno-Heptose 1,7-bisphosphate + H2O <=> D-glycero-beta-D-manno-Heptose 1-phosphate + Orthophosphate (R05647, EC 3.1.3.82). Catalysed by D-glycero-D-manno-heptose 1,7-bisphosphate phosphatase: gmhB (LSQ66_17705).
4. D-glycero-beta-D-manno-Heptose 1-phosphate => ADP-D-glycero-beta-D-manno-heptose. ATP + D-glycero-beta-D-manno-Heptose 1-phosphate <=> Diphosphate + ADP-D-glycero-beta-D-manno-heptose (R05644, EC 2.7.7.70). Catalysed by D-glycero-beta-D-manno-heptose 1-phosphate adenylyltransferase: LSQ66_01270.
5. ADP-D-glycero-beta-D-manno-heptose => ADP-L-glycero-beta-D-manno-heptose. Reaction R05176. No gene is listed for this step.

## CDP-Tyv biosynthesis, Glc-1P => CDP-Par => CDP-Tyv (module M01029, partly present)
1. D-Glucose 1-phosphate <=> CDP-glucose. CTP + D-Glucose 1-phosphate <=> Diphosphate + CDP-glucose (R00956, EC 2.7.7.33). Catalysed by glucose-1-phosphate cytidylyltransferase: rfbF (LSQ66_23080).
2. CDP-glucose => CDP-4-dehydro-6-deoxy-D-glucose. CDP-glucose <=> CDP-4-dehydro-6-deoxy-D-glucose + H2O (R02426, EC 4.2.1.45). Catalysed by CDP-glucose 4,6-dehydratase: rfbG (LSQ66_23075).
3. CDP-4-dehydro-6-deoxy-D-glucose => CDP-4-dehydro-3,6-dideoxy-D-glucose. CDP-4-dehydro-3,6-dideoxy-D-glucose + NAD+ + H2O <=> CDP-4-dehydro-6-deoxy-D-glucose + NADH + H+ (R03391, EC 1.17.1.1). Catalysed by CDP-4-dehydro-6-deoxyglucose reductase, E3: LSQ66_02955; CDP-4-dehydro-6-deoxyglucose reductase, E1: rfbH (LSQ66_23070). Alternatively: CDP-4-dehydro-3,6-dideoxy-D-glucose + NADP+ + H2O <=> CDP-4-dehydro-6-deoxy-D-glucose + NADPH + H+ (R03392, EC 1.17.1.1). Catalysed by CDP-4-dehydro-6-deoxyglucose reductase, E3: LSQ66_02955; CDP-4-dehydro-6-deoxyglucose reductase, E1: rfbH.
4. CDP-4-dehydro-3,6-dideoxy-D-glucose => CDP-3,6-dideoxy-D-glucose. Reaction R04265. No gene is listed for this step.
5. CDP-3,6-dideoxy-D-glucose <=> CDP-3,6-dideoxy-D-mannose. Reaction R04266. No gene is listed for this step.

## GDP-DDmanHep biosynthesis, sedoheptulose-7P => GDP-DDmanHep (module M01028, partly present)
1. Sedoheptulose 7-phosphate <=> D-glycero-alpha-D-manno-Heptose 7-phosphate (R09769, EC 5.3.1.28). Catalysed by D-sedoheptulose 7-phosphate isomerase: LSQ66_22280, LSQ66_22975.
2. D-glycero-alpha-D-manno-Heptose 7-phosphate => D-glycero-alpha-D-manno-Heptose 1,7-bisphosphate. Reaction R09770. No gene is listed for this step.
3. D-glycero-alpha-D-manno-Heptose 1,7-bisphosphate => D-glycero-alpha-D-manno-Heptose 1-phosphate. D-glycero-alpha-D-manno-Heptose 1,7-bisphosphate + H2O <=> D-glycero-alpha-D-manno-Heptose 1-phosphate + Orthophosphate (R09771, EC 3.1.3.83). Catalysed by D-glycero-D-manno-heptose 1,7-bisphosphate phosphatase: gmhB.
4. D-glycero-alpha-D-manno-Heptose 1-phosphate => GDP-D-glycero-alpha-D-manno-heptose. Reaction R09772. No gene is listed for this step.

## Further reactions
  dTDP-4-oxo-6-deoxy-D-glucose => dTDP-4-amino-4,6-dideoxy-D-galactose. dTDP-4-amino-4,6-dideoxy-D-galactose + 2-Oxoglutarate <=> dTDP-4-oxo-6-deoxy-D-glucose + L-Glutamate (R04438, EC 2.6.1.59). Catalysed by dTDP-4-amino-4,6-dideoxygalactose transaminase: rffA (LSQ66_17090).
  UDP-N-acetyl-alpha-D-glucosamine <=> UDP-N-acetyl-D-mannosamine (R00420, EC 5.1.3.14). Catalysed by UDP-N-acetylglucosamine 2-epimerase (non-hydrolysing): wecB (LSQ66_00845).
  D-Mannose 1-phosphate <=> GDP-mannose. GTP + D-Mannose 1-phosphate <=> Diphosphate + GDP-mannose (R00885, EC 2.7.7.13). Catalysed by mannose-1-phosphate guanylyltransferase: LSQ66_04015, LSQ66_23020; mannose-1-phosphate guanylyltransferase / mannose-6-phosphate isomerase: LSQ66_04020.
  D-Glucose 1-phosphate <=> UDP-glucose. UTP + D-Glucose 1-phosphate <=> Diphosphate + UDP-glucose (R00289, EC 2.7.7.9). Catalysed by UTP--glucose-1-phosphate uridylyltransferase: galU (LSQ66_10615).
  N-Acetyl-alpha-D-glucosamine 1-phosphate => UDP-N-acetyl-alpha-D-glucosamine. UTP + N-Acetyl-alpha-D-glucosamine 1-phosphate <=> Diphosphate + UDP-N-acetyl-alpha-D-glucosamine (R00416, EC 2.7.7.23). Catalysed by bifunctional UDP-N-acetylglucosamine pyrophosphorylase / glucosamine-1-phosphate N-acetyltransferase: glmU (LSQ66_21860).

## Modules complete in this genome
  CMP-KDO biosynthesis, ribulose-5P => CMP-KDO (M00063)
  dTDP-L-Rha biosynthesis, Glc-1P => dTDP-L-Rha (M00793)
  UDP-GalNAcA biosynthesis, UDP-GlcNAc => UDP-GalNAcA (M01036)
  GDP-6-deoxy-Tal biosynthesis, GDP-Man => GDP-6-deoxy-Tal (M01019)
  dTDP-Qui4NAc biosynthesis, Glc-1P => dTDP-Qui4NAc (M01026)
